AGORA2 Sediminibacterium salmoneum NBRC 103935: Pyruvate metabolism
Organism: Sediminibacterium salmoneum NBRC 103935
10 reactions and 12 genes.

reaction | equation | compartment | EC | gene rule | PMID
AACGLYDH: aldehyde dehydrogenase (aminoacetaldehyde, nad[c]) | Aminoacetaldehyde + H2O + NAD+ <=> Glycine + 2 H+ + NADH | cytosol | 1.2.1.3 | P767_RS16920 or P767_RS0112155 | -
ACCOACL: Acetyl-CoA:carbon-dioxide ligase (ADP-forming) | Acetyl-CoA + Carboxybiotin-carboxyl-carrier protein => Holocarboxylase (biotin covalent bound to Lys residue of apoC) + Malonyl-CoA | cytosol | 6.4.1.2 | P767_RS0101695 and P767_RS0103775 | -
AKGS: 2-Oxogluterate synthase | CO2 + NADH + Succinyl-CoA => 2-Oxoglutarate + CoA + NAD+ | cytosol | 1.2.4.2, 1.8.1.4, 2.3.1.61 | P767_RS0101250 or P767_RS0101255 | -
ALCD19: alcohol dehydrogenase (glycerol) | D-Glyceraldehyde + H+ + NADH <=> Glycerol + NAD+ | cytosol | 1.1.1.1 | P767_RS0105640 or P767_RS0110880 | -
GLYOX: Hydroxyacylglutathione Hydrolase | H2O + (R)-S-lactoylglutathionate(1-) => Reduced glutathione + H+ + D-lactate | cytosol | 3.1.2.6 | P767_RS0113580 | -
D_LACD: D-Lactate dehydrogenase irreversible | 2 Ferricytochrome c + D-lactate => 2 Ferrocytochrome C + 2 H+ + Pyruvate | cytosol | 1.1.2.4, 1.1.2.5 | P767_RS17230 | -
LDH_D: D-Lactate Dehydrogenase | D-lactate + NAD+ <=> H+ + NADH + Pyruvate | cytosol | 1.1.1.28 | P767_RS17230 | -
LDH_D2: D-lactate dehydrogenase | D-lactate + Ubiquinone-8 => Pyruvate + Ubiquinol-8 | cytosol | 1.1.2.4 | P767_RS17230 | -
ME2: Malic Enzyme (NADP) | L-malate + NADP+ => CO2 + NADPH + Pyruvate | cytosol | 1.1.1.40 | P767_RS15130 | -
PPCr: phosphoenolpyruvate carboxylase, reversible | H+ + Oxaloacetate + phosphate <=> CO2 + H2O + Phosphoenolpyruvate | cytosol | 4.1.1.31 | P767_RS0113395 | -

Genes: P767_RS16920, P767_RS0112155, P767_RS0101695, P767_RS0103775, P767_RS0101250, P767_RS0101255, P767_RS0105640, P767_RS0110880, P767_RS17230, P767_RS0113580, P767_RS15130, P767_RS0113395